Pathway: Homologous recombination - Staphylococcus debuckii
KEGG pathway sdb03440
Organism: Staphylococcus debuckii (Prokaryotes > Bacteria > Bacilli > Staphylococcus)
Projected from a reference pathway through KEGG orthologs, so not all of it need apply to this organism.
Class: Genetic Information Processing > Replication and repair

Homologous recombination (HR) is essential for the accurate repair of DNA double-strand breaks (DSBs), potentially lethal lesions. HR takes place in the late S-G2 phase of the cell cycle and involves the generation of a single-stranded region of DNA, followed by strand invasion, formation of a Holliday junction, DNA synthesis using the intact strand as a template, branch migration and resolution. It is investigated that RecA/Rad51 family proteins play a central role. The breast cancer susceptibility protein Brca2 and the RecQ helicase BLM (Bloom syndrome mutated) are tumor suppressors that maintain genome integrity, at least in part, through HR.

## Genes
  recJ (CNQ82_08065): single-stranded-DNA-specific exonuclease RecJ [K07462; EC 3.1.-.-]
  ssb (CNQ82_00885): single-stranded DNA-binding protein [K03111]
  CNQ82_04100: single-stranded DNA-binding protein [K03111]
  CNQ82_09915: single-stranded DNA-binding protein [K03111]
  recF (CNQ82_01030): DNA replication/repair protein RecF [K03629]
  recO (CNQ82_07775): DNA repair protein RecO [K03584]
  recR (CNQ82_00490): recombination protein RecR [K06187]
  recA (CNQ82_06460): recombinase RecA [K03553]
  polA (CNQ82_08285): DNA polymerase I [K02335; EC 2.7.7.7]
  ruvA (CNQ82_08095): Holliday junction branch migration protein RuvA [K03550]
  ruvB (CNQ82_08090): Holliday junction branch migration DNA helicase RuvB [K03551; EC 5.6.2.4]
  recG (CNQ82_06115): ATP-dependent DNA helicase RecG [K03655; EC 5.6.2.4]
  CNQ82_07985: ATP-dependent RecD-like DNA helicase [K03581; EC 3.1.11.5]
  CNQ82_08345: DNA polymerase III subunit alpha [K02337; EC 2.7.7.7]
  CNQ82_06350: PolC-type DNA polymerase III [K03763; EC 2.7.7.7]
  dnaN (CNQ82_01020): DNA polymerase III subunit beta [K02338; EC 2.7.7.7]
  dnaX (CNQ82_00500): DNA polymerase III subunit gamma/tau [K02343; EC 2.7.7.7]
  holA (CNQ82_07875): DNA polymerase III subunit delta [K02340; EC 2.7.7.7]
  CNQ82_00455: DNA polymerase III subunit delta' [K02341; EC 2.7.7.7]
  CNQ82_09305: DNA polymerase III subunit epsilon [K02342; EC 2.7.7.7]
  priA (CNQ82_06020): primosomal protein N' [K04066; EC 5.6.2.4]
